One subsystem of 16bestgem Chordaria linearis, a genome-scale metabolic model of Chordaria linearis: 5 reactions and 11 genes.

1. 2.4.1.223-RXN
   UDP-N-acetyl-α-D-glucosamine + a 3-O-[β-D-GlcA-(1→3)-β-D-Gal-(1→3)-β-D-Gal-(1→4)-β-D-Xyl]-[core protein] => a 3-O-[α-D-GlcNAc-(1→4)-β-D-GlcA-(1→3)-β-D-Gal-(1→3)-β-D-Gal-(1→4)-β-D-Xyl]-[core protein] + H+ + UDP  (cytosol)
   Genes: (C_linearis_contig28_7002_1) or (C_linearis_contig32_8558_1)

2. N-acetylglucosaminyl-proteoglycan 4-beta-glucuronosyltransferase
   UDP-α-D-glucuronate + a 3-O-[α-D-GlcNAc-(1→4)-β-D-GlcA-(1→3)-β-D-Gal-(1→3)-β-D-Gal-(1→4)-β-D-Xyl]-[core protein] => H+ + a 3-O-[β-D-GlcA-(1→3)-α-D-GlcNAc-(1→4)-β-D-GlcA-(1→3)-β-D-Gal-(1→3)-β-D-Gal-(1→4)-β-D-Xyl]-[core protein] + UDP  (cytosol)
   Genes: (C_linearis_contig7_14336_1 and C_linearis_contig1_39_1 and C_linearis_contig7_14333_1 and C_linearis_contig79_15411_1) or (C_linearis_contig7_14334_1) or (C_linearis_contig4_9939_1) or (C_linearis_contig32_8558_1) or (C_linearis_contig28_7002_1) or (C_linearis_contig7_14336_1) or (C_linearis_contig93_16893_1) or (C_linearis_contig7_14333_1) or (C_linearis_contig1_39_1) or (C_linearis_contig7_14336_1 and C_linearis_contig7_14333_1) or (C_linearis_contig1_39_1 and C_linearis_contig79_15411_1)

3. UDP-N-acetyl-D-glucosamine:beta-D-glucuronosyl-(1->4)-N-acetyl-alpha-D-glucosaminyl-proteoglycan 4-alpha-N-acetylglucosaminyltransferase
   UDP-N-acetyl-α-D-glucosamine + a 3-O-[β-D-GlcA-(1→3)-α-D-GlcNAc-(1→4)-β-D-GlcA-(1→3)-β-D-Gal-(1→3)-β-D-Gal-(1→4)-β-D-Xyl]-[core protein] => a 3-O-[α-D-GlcNAc-(1→4)-β-D-GlcA-(1→3)-α-D-GlcNAc-(1→4)-β-D-GlcA-(1→3)-β-D-Gal-(1→3)-β-D-Gal-(1→4)-β-D-Xyl]-[core protein] + UDP + H+  (cytosol)
   Genes: (C_linearis_contig93_16893_1) or (C_linearis_contig28_7002_1) or (C_linearis_contig7_14336_1 and C_linearis_contig7_14333_1) or (C_linearis_contig32_8558_1) or (C_linearis_contig1_39_1 and C_linearis_contig79_15411_1) or (C_linearis_contig4_9939_1) or (C_linearis_contig7_14336_1 and C_linearis_contig1_39_1 and C_linearis_contig7_14333_1 and C_linearis_contig79_15411_1) or (C_linearis_contig7_14334_1) or (C_linearis_contig7_14336_1) or (C_linearis_contig7_14333_1) or (C_linearis_contig1_39_1)

4. [heparan sulfate]-glucosamine N-sulfotransferase
   a deacetylated heparosan-[core protein] + 3'-phosphoadenylyl-sulfate => a heparan sulfate containing α-D-N-sulfoglucosamine + adenosine 3',5'-bisphosphate  (cytosol)
   Genes: C_linearis_contig29_7412_1

5. 3'-phosphoadenylyl-sulfate:[heparan sulfate]-glucosamine 3-sulfotransferase
   a heparan sulfate containing α-D-N-sulfoglucosamine + 3'-phosphoadenylyl-sulfate => a [heparan sulfate] containing α-D-N-sulfoglucosamine 3-O-sulfate + adenosine 3',5'-bisphosphate + H+  (cytosol)
   Genes: C_linearis_contig44_10871_1

Genes: C_linearis_contig28_7002_1, C_linearis_contig32_8558_1, C_linearis_contig93_16893_1, C_linearis_contig7_14336_1, C_linearis_contig7_14333_1, C_linearis_contig1_39_1, C_linearis_contig79_15411_1, C_linearis_contig4_9939_1, C_linearis_contig7_14334_1, C_linearis_contig44_10871_1, C_linearis_contig29_7412_1

Subsystem: heparan sulfate biosynthesis